MapMan bin: RNA processing > pre-RNA splicing > spliceosome assembly and disassembly > RNA helicase activities > RNA helicase (Sub2)
Species: Oryza sativa Japonica Group
Database: MapMan bin assignment (MapMan store resource 541)
Identifier: 16.1.5.1.1
Parent bin: RNA processing > pre-RNA splicing > spliceosome assembly and disassembly > RNA helicase activities

Genes assigned to this bin (2):
- AIP1 (DEAD-box ATP-dependent RNA helicase 56-like)
- AIP2 (DEAD-box ATP-dependent RNA helicase 15-like)
